# Coenzyme metabolism > iron-sulfur cluster assembly machinery > cytosolic CIA system

Organism: Capsicum annuum
Source: MapMan bin assignment (PLAZA 5.0)

Coenzyme metabolism > iron-sulfur cluster assembly machinery > cytosolic CIA system > assembly phase (3):
CAN.G1425.3, CAN.G566.35, CAN.G625.5

Coenzyme metabolism > iron-sulfur cluster assembly machinery > cytosolic CIA system > transfer phase (4):
CAN.G773.30, CAN.G1143.14, CAN.G874.29, CAN.G9.5

Identifier: 7.11.3
Parent bin: Coenzyme metabolism > iron-sulfur cluster assembly machinery
Child terms with annotated genes: Coenzyme metabolism > iron-sulfur cluster assembly machinery > cytosolic CIA system > assembly phase (3); Coenzyme metabolism > iron-sulfur cluster assembly machinery > cytosolic CIA system > transfer phase (4)
